MapMan bin: Redox homeostasis > ascorbate-based redox regulation
Species: Schrenkiella parvula
Database: MapMan bin assignment (PLAZA 5.0)
Identifier: 10.5
Parent bin: Redox homeostasis
Child terms with annotated genes: Redox homeostasis > ascorbate-based redox regulation > ascorbate peroxidase (APX) (9); Redox homeostasis > ascorbate-based redox regulation > monodehydroascorbate reductase (MDAR) (4); Redox homeostasis > ascorbate-based redox regulation > dehydroascorbate reductase (DHAR) (3); Redox homeostasis > ascorbate-based redox regulation > glutathione reductase (GR) (2); Redox homeostasis > ascorbate-based redox regulation > cyt-b561 electron shuttle hemoprotein (CYBASC) (5); Redox homeostasis > ascorbate-based redox regulation > ascorbate metabolism (20)

Redox homeostasis > ascorbate-based redox regulation > ascorbate peroxidase (APX) (9):
- Sp6g08630
- Sp7g32760
- Sp1g06570
- Sp5g32650
- Sp3g07970
- Sp7g33740
- Sp3g30010
- Sp6g09510
- Sp7g30080

Redox homeostasis > ascorbate-based redox regulation > monodehydroascorbate reductase (MDAR) (4):
Sp2g16880 Sp6g39120 Sp2g00750 Sp5g09460

Redox homeostasis > ascorbate-based redox regulation > dehydroascorbate reductase (DHAR) (3):
- Sp1g17420
- Sp5g30440
- Sp6g27450

Redox homeostasis > ascorbate-based redox regulation > glutathione reductase (GR) (2):
Sp3g21760, Sp5g07790

Redox homeostasis > ascorbate-based redox regulation > cyt-b561 electron shuttle hemoprotein (CYBASC) (5):
Sp1g13170, Sp1g22590, Sp6g14530, Sp7g03290, Sp7g23600

Redox homeostasis > ascorbate-based redox regulation > ascorbate metabolism (20):
Sp4g22060, Sp5g06890, Sp2g20030, Sp6g18280, Sp6g18290, Sp6g17050, Sp7g28500, Sp4g28770, Sp5g22000, Sp3g01610, Sp6g32060, Sp4g27860, Sp6g00450, Sp7g24810, Sp7g31400, Sp4g12370, Sp4g28780, Sp3g01900, Sp5g14030, Sp3g21360
